Organism: Thalassotalea euphylliae. Proteins placed by automatic annotation (unreviewed entries).

Member: apolipoprotein N-acyltransferase (EC 2.3.1.269). Genes: lnt (DXX94_04555, A0A3E0U069)
  N-terminal S-1,2-diacyl-sn-glyceryl-L-cysteinyl-[lipoprotein] + a glycerophospholipid = N-acyl-S-1,2-diacyl-sn-glyceryl-L-cysteinyl-[lipoprotein] + a 2-acyl-sn-glycero-3-phospholipid + H(+) [RHEA:48228]

Pathway: lipoprotein biosynthesis (N-acyl transfer) (protein modification) in Thalassotalea euphylliae.
